Pathway: Bacterial secretion system - Diaphorobacter sp. HDW4A
KEGG pathway dih03070
Organism: Diaphorobacter sp. HDW4A (Prokaryotes > Bacteria > Betaproteobacteria > Diaphorobacter)
The steps and any description are KEGG's general ones. This genome's genes are matched to them by orthology.
Class: Environmental Information Processing > Membrane transport

[Genes]
- G7047_10450: TolC family outer membrane protein [K12340]
- gspD (G7047_18485): type II secretion system secretin GspD [K02453]
- gspD (G7047_19495): type II secretion system secretin GspD [K02453]
- G7047_18440: general secretion pathway protein C [K02452]
- gspF (G7047_18505): type II secretion system inner membrane protein GspF [K02455]
- G7047_19540: type II secretion system F family protein [K02455]
- gspG (G7047_18445): type II secretion system major pseudopilin GspG [K02456]
- gspG (G7047_19535): type II secretion system major pseudopilin GspG [K02456]
- G7047_18450: prepilin-type N-terminal cleavage/methylation domain-containing protein [K02457]
- G7047_19530: prepilin-type N-terminal cleavage/methylation domain-containing protein [K02457]
- gspI (G7047_18455): type II secretion system minor pseudopilin GspI [K02458]
- G7047_19525: type II secretion system protein [K02458]
- G7047_18460: prepilin-type N-terminal cleavage/methylation domain-containing protein [K02459]
- G7047_19520: prepilin-type N-terminal cleavage/methylation domain-containing protein [K02459]
- gspK (G7047_18465): type II secretion system minor pseudopilin GspK [K02460]
- G7047_19515: general secretion pathway protein GspK [K02460]
- G7047_18470: general secretion pathway protein GspL [K02461]
- G7047_18475: type II secretion system protein M [K02462]
- G7047_19505: general secretion pathway protein GspM [K02462]
- tadA (G7047_18490): Flp pilus assembly complex ATPase component TadA [K02454; EC 7.4.2.8]
- tadA (G7047_19545): Flp pilus assembly complex ATPase component TadA [K02454; EC 7.4.2.8]
- tadA (G7047_00900): Flp pilus assembly complex ATPase component TadA [K02454; EC 7.4.2.8]
- secD (G7047_26055): protein translocase subunit SecD [K03072]
- secF (G7047_26060): protein translocase subunit SecF [K03074]
- secE (G7047_26935): preprotein translocase subunit SecE [K03073]
- secG (G7047_16465): preprotein translocase subunit SecG [K03075]
- secY (G7047_20490): preprotein translocase subunit SecY [K03076]
- yajC (G7047_26050): preprotein translocase subunit YajC [K03210]
- yidC (G7047_22915): membrane protein insertase YidC [K03217]
- secA (G7047_17170): preprotein translocase subunit SecA [K03070; EC 7.4.2.8]
- ftsY (G7047_28840): signal recognition particle-docking protein FtsY [K03110]
- secB (G7047_28980): protein-export chaperone SecB [K03071]
- ffh (G7047_28185): signal recognition particle protein [K03106; EC 3.6.5.4]
- tatA (G7047_17330): Sec-independent protein translocase subunit TatA [K03116]
- tatB (G7047_17325): Sec-independent protein translocase subunit TatB [K03117]
- tatC (G7047_17320): twin-arginine translocase subunit TatC [K03118]
- G7047_22670: conjugal transfer protein TraG [K03205; EC 7.4.2.8]
- G7047_25360: conjugal transfer protein TraG [K03205; EC 7.4.2.8]
- G7047_13265: type VI secretion system tip protein VgrG [K11904]
- G7047_11900: type VI secretion system tube protein Hcp [K11903]
- tssJ (G7047_10600): type VI secretion system lipoprotein TssJ [K11906]
- tssM (G7047_10615): type VI secretion system membrane subunit TssM [K11891]
- G7047_10610: DotU family type VI secretion system protein [K11892]
- tssH (G7047_07160): type VI secretion system ATPase TssH [K11907]
